Organism: Orrella marina. Proteins placed by automatic annotation (unreviewed entries).

Sub-pathway: thiamine phosphate from 4-amino-2-methyl-5-diphosphomethylpyrimidine and 4-methyl-5-(2-phosphoethyl)-thiazole
Step 1 of 1: thiamine phosphate synthase (EC 2.5.1.3). Genes: thiE (DBV39_16985, A0A2R4XMZ2)
  2-[(2R,5Z)-2-carboxy-4-methylthiazol-5(2H)-ylidene]ethyl phosphate + 4-amino-2-methyl-5-(diphosphooxymethyl)pyrimidine + 2 H(+) = thiamine phosphate + CO2 + diphosphate [RHEA:47844]
  2-(2-carboxy-4-methylthiazol-5-yl)ethyl phosphate + 4-amino-2-methyl-5-(diphosphooxymethyl)pyrimidine + 2 H(+) = thiamine phosphate + CO2 + diphosphate [RHEA:47848]
  4-methyl-5-(2-phosphooxyethyl)-thiazole + 4-amino-2-methyl-5-(diphosphooxymethyl)pyrimidine + H(+) = thiamine phosphate + diphosphate [RHEA:22328]

Sub-pathway: thiamine diphosphate from thiamine phosphate
Step 1 of 1: thiamine-phosphate kinase (EC 2.7.4.16). Genes: thiL (DBV39_12040, A0A2R4XKK7)
  thiamine phosphate + ATP = thiamine diphosphate + ADP [RHEA:15913]

Not placed at a step:
Member: phosphomethylpyrimidine synthase (EC 4.1.99.17). Genes: thiC (DBV39_13005, A0A2R4XKZ7)
  5-amino-1-(5-phospho-beta-D-ribosyl)imidazole + S-adenosyl-L-methionine = 4-amino-2-methyl-5-(phosphooxymethyl)pyrimidine + CO + 5'-deoxyadenosine + formate + L-methionine + 3 H(+) [RHEA:24840]
Member: thiazole synthase (EC 2.8.1.10). Genes: thiG (DBV39_13025, A0A2R4XKZ9)
  [ThiS sulfur-carrier protein]-C-terminal-Gly-aminoethanethioate + 2-iminoacetate + 1-deoxy-D-xylulose 5-phosphate = [ThiS sulfur-carrier protein]-C-terminal Gly-Gly + 2-[(2R,5Z)-2-carboxy-4-methylthiazol-5(2H)-ylidene]ethyl phosphate + 2 H2O + H(+) [RHEA:26297]
Member: aminopyrimidine aminohydrolase (EC 3.5.99.2). Genes: tenA (DBV39_16320, A0A2R4XPZ2)
  4-amino-5-aminomethyl-2-methylpyrimidine + H2O = 4-amino-5-hydroxymethyl-2-methylpyrimidine + NH4(+) [RHEA:31799]
  thiamine + H2O = 5-(2-hydroxyethyl)-4-methylthiazole + 4-amino-5-hydroxymethyl-2-methylpyrimidine + H(+) [RHEA:17509]
Other members. Genes: DBV39_16990 (A0A2R4XMX8), thiD (DBV39_13030, A0A2R4XPS3)

Pathway: thiamine diphosphate biosynthesis (cofactor biosynthesis) in Orrella marina.
